Chorismate biosynthesis in Kaistella chaponensis

Class: Metabolic intermediate biosynthesis. Proteins placed by automatic annotation (unreviewed entries).

Sub-pathway: chorismate from D-erythrose 4-phosphate and phosphoenolpyruvate
Step 3 of 7: 3-dehydroquinate dehydratase (EC 4.2.1.10). Genes: aroQ (SAMN05421789_10227, A0A1N7JGP5)
  3-dehydroquinate = 3-dehydroshikimate + H2O [RHEA:21096]
Step 5 of 7: shikimate kinase (EC 2.7.1.71). Genes: aroK (SAMN05421789_101378, A0A1N7JBR3)
  shikimate + ATP = 3-phosphoshikimate + ADP + H(+) [RHEA:13121]
Step 6 of 7: 3-phosphoshikimate 1-carboxyvinyltransferase (EC 2.5.1.19). Genes: SAMN05421789_10266 (A0A1N7JHL5)
  3-phosphoshikimate + phosphoenolpyruvate = 5-O-(1-carboxyvinyl)-3-phosphoshikimate + phosphate [RHEA:21256]
Step 7 of 7: chorismate synthase (EC 4.2.3.5). Genes: aroC (SAMN05421789_101120, A0A1N7J5I5)
  5-O-(1-carboxyvinyl)-3-phosphoshikimate = chorismate + phosphate [RHEA:21020]
